Ligand: rbp4
Organism: Danio rerio

Receptors in cell-cell communication lists:
1. stra6 (Receptor for retinol uptake stra6): listed by ConnectomeDB2025; inferred from the human pair; PMID 23959802
2. tlr4ba: listed by ConnectomeDB2025; inferred from the human pair; PMID 33214151